7-cyano-7-deazaguanine biosynthesis in Mixta intestinalis

Class: Purine metabolism. Proteins placed by automatic annotation (unreviewed entries).

Member: 6-carboxytetrahydropterin synthase (EC 4.1.2.50). Genes: queD (C7M51_02538, A0A6P1Q2B6)
  7,8-dihydroneopterin 3'-triphosphate + H2O = 6-carboxy-5,6,7,8-tetrahydropterin + triphosphate + acetaldehyde + 2 H(+) [RHEA:27966]
Member: 7-carboxy-7-deazaguanine synthase (EC 4.3.99.3). Genes: queE (C7M51_02540, A0A6P1Q1E7)
  6-carboxy-5,6,7,8-tetrahydropterin + H(+) = 7-carboxy-7-carbaguanine + NH4(+) [RHEA:27974]
Member: 7-cyano-7-deazaguanine synthase (EC 6.3.4.20). Genes: queC (C7M51_00414, A0A6P1PVT0)
  7-carboxy-7-carbaguanine + NH4(+) + 2 ATP = 7-cyano-7-carbaguanine + 2 AMP + 2 diphosphate + 2 H(+) [RHEA:27982]
